Organism: Sodalis praecaptivus. Proteins placed by automatic annotation (unreviewed entries).

Member: glycine hydroxymethyltransferase (EC 2.1.2.1). Genes: glyA (Sant_1118, W0HQW5)
  (6R)-5,10-methylene-5,6,7,8-tetrahydrofolate + glycine + H2O = (6S)-5,6,7,8-tetrahydrofolate + L-serine [RHEA:15481]
Member: methylenetetrahydrofolate reductase (NADH) (EC 1.5.1.54); methylenetetrahydrofolate reductase [NAD(P)H] (EC 1.5.1.20). Genes: metF (Sant_3960, W0HYJ3)
  (6S)-5-methyl-5,6,7,8-tetrahydrofolate + NAD(+) = (6R)-5,10-methylene-5,6,7,8-tetrahydrofolate + NADH + H(+) [RHEA:19821]
Member: methenyltetrahydrofolate cyclohydrolase (EC 3.5.4.9); methylenetetrahydrofolate dehydrogenase (NADP(+)) (EC 1.5.1.5). Genes: folD (Sant_2948, W0I0G6)
  (6R)-5,10-methenyltetrahydrofolate + H2O = (6R)-10-formyltetrahydrofolate + H(+) [RHEA:23700]
  (6R)-5,10-methylene-5,6,7,8-tetrahydrofolate + NADP(+) = (6R)-5,10-methenyltetrahydrofolate + NADPH [RHEA:22812]

Pathway: tetrahydrofolate interconversion (one-carbon metabolism) in Sodalis praecaptivus.
